Organism: Maribacter orientalis. Proteins placed by automatic annotation (unreviewed entries).

Sub-pathway: IMP from 5-formamido-1-(5-phospho-D-ribosyl)imidazole-4-carboxamide
Step 1 of 1: IMP cyclohydrolase (EC 3.5.4.10); phosphoribosylaminoimidazolecarboxamide formyltransferase (EC 2.1.2.3). Genes: purH (SAMN04488008_102168, A0A1H7JWT6)
  IMP + H2O = 5-formamido-1-(5-phospho-D-ribosyl)imidazole-4-carboxamide [RHEA:18445]
  (6R)-10-formyltetrahydrofolate + 5-amino-1-(5-phospho-beta-D-ribosyl)imidazole-4-carboxamide = 5-formamido-1-(5-phospho-D-ribosyl)imidazole-4-carboxamide + (6S)-5,6,7,8-tetrahydrofolate [RHEA:22192]

Sub-pathway: N(1)-(5-phospho-D-ribosyl)glycinamide from 5-phospho-alpha-D-ribose 1-diphosphate
Step 2 of 2: phosphoribosylamine--glycine ligase (EC 6.3.4.13). Genes: purD (SAMN04488008_10636, A0A1H7THB6)
  5-phospho-beta-D-ribosylamine + glycine + ATP = N(1)-(5-phospho-beta-D-ribosyl)glycinamide + ADP + phosphate + H(+) [RHEA:17453]

Sub-pathway: N(2)-formyl-N(1)-(5-phospho-D-ribosyl)glycinamide from N(1)-(5-phospho-D-ribosyl)glycinamide (10-formyl THF route)
Step 1 of 1: phosphoribosylglycinamide formyltransferase 1 (EC 2.1.2.2). Genes: SAMN04488008_102520 (A0A1H7LC09)
  N(1)-(5-phospho-beta-D-ribosyl)glycinamide + (6R)-10-formyltetrahydrofolate = N(2)-formyl-N(1)-(5-phospho-beta-D-ribosyl)glycinamide + (6S)-5,6,7,8-tetrahydrofolate + H(+) [RHEA:15053]

Sub-pathway: 5-amino-1-(5-phospho-D-ribosyl)imidazole from N(2)-formyl-N(1)-(5-phospho-D-ribosyl)glycinamide
Step 1 of 2: phosphoribosylformylglycinamidine synthase (EC 6.3.5.3). Genes: purL (SAMN04488008_101432, A0A1H7GT45)
  N(2)-formyl-N(1)-(5-phospho-beta-D-ribosyl)glycinamide + L-glutamine + ATP + H2O = 2-formamido-N(1)-(5-O-phospho-beta-D-ribosyl)acetamidine + L-glutamate + ADP + phosphate + H(+) [RHEA:17129]
Step 2 of 2: phosphoribosylformylglycinamidine cyclo-ligase (EC 6.3.3.1). Genes: SAMN04488008_103330 (A0A1H7P0R9)
  2-formamido-N(1)-(5-O-phospho-beta-D-ribosyl)acetamidine + ATP = 5-amino-1-(5-phospho-beta-D-ribosyl)imidazole + ADP + phosphate + H(+) [RHEA:23032]

Sub-pathway: 5-amino-1-(5-phospho-D-ribosyl)imidazole-4-carboxylate from 5-amino-1-(5-phospho-D-ribosyl)imidazole (N5-CAIR route)
Step 1 of 2: 5-(carboxyamino)imidazole ribonucleotide synthase (EC 6.3.4.18). Genes: purK (SAMN04488008_10433, A0A1H7QMX7)
  5-amino-1-(5-phospho-beta-D-ribosyl)imidazole + hydrogencarbonate + ATP = 5-carboxyamino-1-(5-phospho-D-ribosyl)imidazole + ADP + phosphate + 2 H(+) [RHEA:19317]
Step 2 of 2: 5-(carboxyamino)imidazole ribonucleotide mutase (EC 5.4.99.18). Genes: purE (SAMN04488008_10434, A0A1H7QN19)
  5-carboxyamino-1-(5-phospho-D-ribosyl)imidazole + H(+) = 5-amino-1-(5-phospho-D-ribosyl)imidazole-4-carboxylate [RHEA:13193]

Sub-pathway: 5-amino-1-(5-phospho-D-ribosyl)imidazole-4-carboxamide from 5-amino-1-(5-phospho-D-ribosyl)imidazole-4-carboxylate
Step 1 of 2: phosphoribosylaminoimidazolesuccinocarboxamide synthase (EC 6.3.2.6). Genes: purC (SAMN04488008_10556, A0A1H7SMK8)
  5-amino-1-(5-phospho-D-ribosyl)imidazole-4-carboxylate + L-aspartate + ATP = (2S)-2-[5-amino-1-(5-phospho-beta-D-ribosyl)imidazole-4-carboxamido]succinate + ADP + phosphate + 2 H(+) [RHEA:22628]
Step 2 of 2: adenylosuccinate lyase (EC 4.3.2.2). Genes: SAMN04488008_101477 (A0A1H7GZU3)
  N(6)-(1,2-dicarboxyethyl)-AMP = fumarate + AMP [RHEA:16853]
  (2S)-2-[5-amino-1-(5-phospho-beta-D-ribosyl)imidazole-4-carboxamido]succinate = 5-amino-1-(5-phospho-beta-D-ribosyl)imidazole-4-carboxamide + fumarate [RHEA:23920]

Sub-pathway: formate from 10-formyl-5,6,7,8-tetrahydrofolate
Step 1 of 1: formyltetrahydrofolate deformylase (EC 3.5.1.10). Genes: purU (SAMN04488008_103338, A0A1H7P1N3)
  (6R)-10-formyltetrahydrofolate + H2O = (6S)-5,6,7,8-tetrahydrofolate + formate + H(+) [RHEA:19833]

Pathway: IMP biosynthesis via de novo pathway (purine metabolism) in Maribacter orientalis.
